Organism: Trifolium pratense
Source: MapMan bin assignment (PLAZA 5.0)

Genes assigned to this bin (2):
- TPR.G25891
- TPR.G10344

MapMan bin: Photosynthesis > photophosphorylation > photosystem II > PS-II complex > component PsbR
Identifier: 1.1.1.2.8
Parent bin: Photosynthesis > photophosphorylation > photosystem II > PS-II complex
